A KEGG organism pathway
Organism: Achromobacter xylosoxidans A8 (Prokaryotes > Bacteria > Betaproteobacteria > Achromobacter)
Projected from a reference pathway through KEGG orthologs, so not all of it need apply to this organism.

Reactions:
* Urea => Urea-1-carboxylate. ATP + Urea + HCO3- <=> ADP + Orthophosphate + Urea-1-carboxylate (R00774, EC 6.3.4.6). Catalysed by urea/guanidine carboxylase: uca (AXYL_05232).
* Urea-1-carboxylate => CO2. Urea-1-carboxylate + H2O <=> 2 CO2 + 2 Ammonia (R00005, EC 3.5.1.54). Catalysed by allophanate hydrolase: atzF (AXYL_05233).
* ATP + Guanidine + HCO3- <=> ADP + Orthophosphate + Carboxyguanidine (R13626, EC 6.3.4.26). Catalysed by urea/guanidine carboxylase: uca.

Name of this pathway: Atrazine degradation - Achromobacter xylosoxidans A8
KEGG pathway axy00791
Class: Metabolism > Xenobiotics biodegradation and metabolism
